Pathway: Toluene degradation - Moraxella ovis
KEGG pathway moi00623
Organism: Moraxella ovis (Prokaryotes > Bacteria > other Gammaproteobacteria > Moraxella)
Projected from a reference pathway through KEGG orthologs, so not all of it need apply to this organism.
Class: Metabolism > Xenobiotics biodegradation and metabolism

Reactions
  4-Methylcatechol => 3-Methyl-cis,cis-hexadienedioate. 4-Methylcatechol + Oxygen <=> 3-Methyl-cis,cis-hexadienedioate (R05299, EC 1.13.11.1). Catalysed by catechol 1,2-dioxygenase: MOVS_09490.
  3-Methyl-cis,cis-hexadienedioate => 4-Methylmuconolactone. 4-Methylmuconolactone <=> 3-Methyl-cis,cis-hexadienedioate (R05300, EC 5.5.1.1). Catalysed by muconate cycloisomerase: MOVS_09500.
  3-Methyl-cis,cis-hexadienedioate <=> 3-Methylmuconolactone (R09229, EC 5.5.1.1). Catalysed by muconate cycloisomerase: MOVS_09500.
